L-methionine biosynthesis via salvage pathway in Bipolaris zeicola 26-R-13

Class: Amino-acid biosynthesis. Proteins placed by automatic annotation (unreviewed entries).

Sub-pathway: S-methyl-5-thio-alpha-D-ribose 1-phosphate from S-methyl-5'-thioadenosine (phosphorylase route)
Step 1 of 1: S-methyl-5'-thioadenosine phosphorylase (EC 2.4.2.28). Genes: COCCADRAFT_25506 (W6YS10)
  S-methyl-5'-thioadenosine + phosphate = 5-(methylsulfanyl)-alpha-D-ribose 1-phosphate + adenine [RHEA:11852]

Sub-pathway: L-methionine from S-methyl-5-thio-alpha-D-ribose 1-phosphate
Step 1 of 6: S-methyl-5-thioribose-1-phosphate isomerase (EC 5.3.1.23). Genes: MRI1 (COCCADRAFT_2167, W6YH72)
  5-(methylsulfanyl)-alpha-D-ribose 1-phosphate = 5-(methylsulfanyl)-D-ribulose 1-phosphate [RHEA:19989]
Step 2 of 6: methylthioribulose 1-phosphate dehydratase (EC 4.2.1.109). Genes: MDE1 (COCCADRAFT_85590, W6YPD8)
  5-(methylsulfanyl)-D-ribulose 1-phosphate = 5-methylsulfanyl-2,3-dioxopentyl phosphate + H2O [RHEA:15549]
Step 5 of 6: acireductone dioxygenase (Ni(2+)-requiring) (EC 1.13.11.53); acireductone dioxygenase (Fe(2+)-requiring) (EC 1.13.11.54). Genes: ADI1 (COCCADRAFT_32784, W6YKC4)
  1,2-dihydroxy-5-(methylsulfanyl)pent-1-en-3-one + O2 = 3-(methylsulfanyl)propanoate + CO + formate + 2 H(+) [RHEA:14161]
  1,2-dihydroxy-5-(methylsulfanyl)pent-1-en-3-one + O2 = 4-methylsulfanyl-2-oxobutanoate + formate + 2 H(+) [RHEA:24504]
